A KEGG organism pathway
Organism: Bacillus toyonensis (Prokaryotes > Bacteria > Bacilli > Bacillus)
Projected from a reference pathway through KEGG orthologs, so not all of it need apply to this organism.

[Reaction sequence 1 (genes listed for only part of it)]
(1) Palmitoyl-CoA => trans-Hexadec-2-enoyl-CoA. Reaction R01279. No gene is listed for this step.
(2) trans-Hexadec-2-enoyl-CoA <=> (S)-3-Hydroxyhexadecanoyl-CoA. (S)-3-Hydroxyhexadecanoyl-CoA <=> trans-Hexadec-2-enoyl-CoA + H2O (R04738, EC 4.2.1.17). Catalysed by enoyl-CoA hydratase: Btoyo_1761.
(3) (S)-3-Hydroxyhexadecanoyl-CoA <=> 3-Oxopalmitoyl-CoA. (S)-3-Hydroxyhexadecanoyl-CoA + NAD+ <=> 3-Oxopalmitoyl-CoA + NADH + H+ (R04737, EC 1.1.1.35). Catalysed by 3-hydroxyacyl-CoA dehydrogenase: Btoyo_2244.
(4) 3-Oxopalmitoyl-CoA <=> Tetradecanoyl-CoA + Acetyl-CoA. Tetradecanoyl-CoA + Acetyl-CoA <=> CoA + 3-Oxopalmitoyl-CoA (R03991, EC 2.3.1.16). Catalysed by acetyl-CoA acyltransferase: Btoyo_2243.
(5) Tetradecanoyl-CoA => trans-Tetradec-2-enoyl-CoA. Reaction R03990. No gene is listed for this step.
(6) trans-Tetradec-2-enoyl-CoA <=> (S)-3-Hydroxytetradecanoyl-CoA. (S)-3-Hydroxytetradecanoyl-CoA <=> trans-Tetradec-2-enoyl-CoA + H2O (R04740, EC 4.2.1.17). Catalysed by enoyl-CoA hydratase: Btoyo_1761.
(7) (S)-3-Hydroxytetradecanoyl-CoA <=> 3-Oxotetradecanoyl-CoA. (S)-3-Hydroxytetradecanoyl-CoA + NAD+ <=> 3-Oxotetradecanoyl-CoA + NADH (R04739, EC 1.1.1.35). Catalysed by 3-hydroxyacyl-CoA dehydrogenase: Btoyo_2244.
(8) 3-Oxotetradecanoyl-CoA <=> Lauroyl-CoA + Acetyl-CoA. Lauroyl-CoA + Acetyl-CoA <=> CoA + 3-Oxotetradecanoyl-CoA (R03858, EC 2.3.1.16). Catalysed by acetyl-CoA acyltransferase: Btoyo_2243.
(9) Lauroyl-CoA => 2-trans-Dodecenoyl-CoA. Reaction R03857. No gene is listed for this step.
(10) 2-trans-Dodecenoyl-CoA <=> (S)-3-Hydroxydodecanoyl-CoA. (S)-3-Hydroxydodecanoyl-CoA <=> 2-trans-Dodecenoyl-CoA + H2O (R04170, EC 4.2.1.17). Catalysed by enoyl-CoA hydratase: Btoyo_1761.
(11) (S)-3-Hydroxydodecanoyl-CoA <=> 3-Oxododecanoyl-CoA. (S)-3-Hydroxydodecanoyl-CoA + NAD+ <=> 3-Oxododecanoyl-CoA + NADH + H+ (R04741, EC 1.1.1.35). Catalysed by 3-hydroxyacyl-CoA dehydrogenase: Btoyo_2244.
(12) 3-Oxododecanoyl-CoA <=> Decanoyl-CoA + Acetyl-CoA. Decanoyl-CoA + Acetyl-CoA <=> CoA + 3-Oxododecanoyl-CoA (R04742, EC 2.3.1.16). Catalysed by acetyl-CoA acyltransferase: Btoyo_2243.
(13) Decanoyl-CoA => trans-Dec-2-enoyl-CoA. Reaction R04754. No gene is listed for this step.
(14) trans-Dec-2-enoyl-CoA <=> (S)-Hydroxydecanoyl-CoA. (S)-Hydroxydecanoyl-CoA <=> trans-Dec-2-enoyl-CoA + H2O (R04744, EC 4.2.1.17). Catalysed by enoyl-CoA hydratase: Btoyo_1761.
(15) (S)-Hydroxydecanoyl-CoA <=> 3-Oxodecanoyl-CoA. (S)-Hydroxydecanoyl-CoA + NAD+ <=> 3-Oxodecanoyl-CoA + NADH + H+ (R04743, EC 1.1.1.35). Catalysed by 3-hydroxyacyl-CoA dehydrogenase: Btoyo_2244.
(16) 3-Oxodecanoyl-CoA <=> Octanoyl-CoA + Acetyl-CoA. Octanoyl-CoA + Acetyl-CoA <=> CoA + 3-Oxodecanoyl-CoA (R03778, EC 2.3.1.16). Catalysed by acetyl-CoA acyltransferase: Btoyo_2243.
(17) Octanoyl-CoA => trans-Oct-2-enoyl-CoA. Reaction R03777. No gene is listed for this step.
(18) trans-Oct-2-enoyl-CoA <=> (S)-3-Hydroxyoctanoyl-CoA. (S)-3-Hydroxyoctanoyl-CoA <=> trans-Oct-2-enoyl-CoA + H2O (R04746, EC 4.2.1.17). Catalysed by enoyl-CoA hydratase: Btoyo_1761.
(19) (S)-3-Hydroxyoctanoyl-CoA <=> 3-Oxooctanoyl-CoA. (S)-3-Hydroxyoctanoyl-CoA + NAD+ <=> 3-Oxooctanoyl-CoA + NADH + H+ (R04745, EC 1.1.1.35). Catalysed by 3-hydroxyacyl-CoA dehydrogenase: Btoyo_2244.
(20) 3-Oxooctanoyl-CoA <=> Hexanoyl-CoA + Acetyl-CoA. Hexanoyl-CoA + Acetyl-CoA <=> CoA + 3-Oxooctanoyl-CoA (R04747, EC 2.3.1.16). Catalysed by acetyl-CoA acyltransferase: Btoyo_2243.
(21) Hexanoyl-CoA => trans-Hex-2-enoyl-CoA. Hexanoyl-CoA + FAD <=> trans-Hex-2-enoyl-CoA + FADH2 (R04751, EC 1.3.8.1). Catalysed by butyryl-CoA dehydrogenase: Btoyo_2543.
(22) trans-Hex-2-enoyl-CoA <=> (S)-Hydroxyhexanoyl-CoA. Reaction R04749. No gene is listed for this step.
(23) (S)-Hydroxyhexanoyl-CoA <=> 3-Oxohexanoyl-CoA. (S)-Hydroxyhexanoyl-CoA + NAD+ <=> 3-Oxohexanoyl-CoA + NADH + H+ (R04748, EC 1.1.1.35). Catalysed by 3-hydroxyacyl-CoA dehydrogenase: Btoyo_2244.
(24) 3-Oxohexanoyl-CoA <=> Butanoyl-CoA + Acetyl-CoA. Acetyl-CoA + Butanoyl-CoA <=> CoA + 3-Oxohexanoyl-CoA (R01177, EC 2.3.1.16, 2.3.1.9). Catalysed by acetyl-CoA C-acetyltransferase: Btoyo_0833, Btoyo_1267, Btoyo_2546; acetyl-CoA acyltransferase: Btoyo_2243.
(25) Butanoyl-CoA => Crotonoyl-CoA. Butanoyl-CoA + FAD <=> FADH2 + Crotonoyl-CoA (R01175, EC 1.3.8.1). Catalysed by butyryl-CoA dehydrogenase: Btoyo_2543.
(26) Crotonoyl-CoA <=> (S)-3-Hydroxybutanoyl-CoA. (S)-3-Hydroxybutanoyl-CoA <=> Crotonoyl-CoA + H2O (R03026, EC 4.2.1.17). Catalysed by enoyl-CoA hydratase: Btoyo_1761.
(27) (S)-3-Hydroxybutanoyl-CoA <=> Acetoacetyl-CoA. (S)-3-Hydroxybutanoyl-CoA + NAD+ <=> Acetoacetyl-CoA + NADH + H+ (R01975, EC 1.1.1.35). Catalysed by 3-hydroxyacyl-CoA dehydrogenase: Btoyo_2244.
(28) Acetoacetyl-CoA <=> Acetyl-CoA. 2 Acetyl-CoA <=> CoA + Acetoacetyl-CoA (R00238, EC 2.3.1.16, 2.3.1.9). Catalysed by acetyl-CoA C-acetyltransferase: Btoyo_0833, Btoyo_1267, Btoyo_2546; acetyl-CoA acyltransferase: Btoyo_2243.

[Further reactions]
Hexadecanoic acid <=> Palmitoyl-CoA. ATP + Hexadecanoic acid + CoA <=> AMP + Palmitoyl-CoA + Diphosphate (R01280, EC 6.2.1.3). Catalysed by long-chain-fatty-acid---CoA ligase: Btoyo_1763, Btoyo_3749.
Primary alcohol <=> Aldehyde. Primary alcohol + NAD+ <=> Aldehyde + NADH + H+ (R00623, EC 1.1.1.1). Catalysed by acetaldehyde dehydrogenase / alcohol dehydrogenase: Alcohol dehydrogenase (Btoyo_1608); alcohol dehydrogenase, propanol-preferring: Btoyo_4848.
Aldehyde <=> Fatty acid. Aldehyde + NAD+ + H2O <=> Fatty acid + NADH + H+ (R00631, EC 1.2.1.3). Catalysed by aldehyde dehydrogenase (NAD+): Btoyo_0116, Btoyo_0767, Btoyo_3622, Btoyo_3925.
Fatty acid => alpha-Hydroxy fatty acid. [Reduced NADPH---hemoprotein reductase] + Fatty acid + Oxygen <=> alpha-Hydroxy fatty acid + [Oxidized NADPH---hemoprotein reductase] + H2O (R04121, EC 1.14.14.1). Catalysed by cytochrome P450 / NADPH-cytochrome P450 reductase: Btoyo_0469.

The pathway described above: Fatty acid degradation - Bacillus toyonensis
KEGG pathway bty00071
Class: Metabolism > Lipid metabolism

[Modules complete in this genome]
beta-Oxidation, acyl-CoA synthesis (M00086)
